EMBL GEMs Desulfotomaculum gibsoniae DSM 7213: Cysteine Metabolism
Organism: Desulfotomaculum gibsoniae DSM 7213
13 reactions and 12 genes.
The model file names no subsystems; reactions are grouped by the subsystem or pathway that their identifiers have in BiGG, VMH, KEGG or MetaCyc, so a group may be only a fragment of its pathway.

1. Alanyl aminopeptidase (cys-gly) (AMPTASECG), EC 3.4.13.18
   Cys-Gly + H2O -> L-Cysteine + Glycine  (cytosol)
   Genes: WP_006521397.1

2. Cysteine synthase  Thiosulfate (AHSERL4), EC 2.5.1.47, 2.5.1.49, 4.2.99.8
   O-Acetyl-L-serine + Reduced thioredoxin + Thiosulfate <-> Acetate + L-Cysteine + H+ + Sulfite + Oxidized thioredoxin  (cytosol)
   Genes: WP_041284910.1

3. Cysteine desulfurase (CYSDSF)
   L-Cysteine -> L-Alanine + Sulfur  (cytosol)
   Genes: WP_006521397.1

4. Cysteine transaminase (CYSTA), EC 2.6.1.3
   2-Oxoglutarate + L-Cysteine <-> L-Glutamate + Mercaptopyruvate  (cytosol)
   Genes: WP_041285546.1

5. Sulfate adenyltransferase (SADT2), EC 2.7.7.4
   ATP + GTP + H2O + Sulfate -> Adenosine 5'-phosphosulfate + GDP + Phosphate + Diphosphate  (cytosol)
   Genes: WP_006522873.1

6. Adenylyl-sulfate kinase (ADSK), EC 2.7.1.25
   Adenosine 5'-phosphosulfate + ATP -> ADP + H+ + 3'-Phosphoadenylyl sulfate  (cytosol)
   Genes: WP_006523895.1

7. Phosphoadenylyl-sulfate reductase (thioredoxin) (PAPSR), EC 1.8.4.8
   3'-Phosphoadenylyl sulfate + Reduced thioredoxin -> 2 H+ + Adenosine 3',5'-bisphosphate + Sulfite + Oxidized thioredoxin  (cytosol)
   Genes: WP_006524434.1 or WP_041284887.1

8. 3',5'-bisphosphate nucleotidase (BPNT), EC 3.1.3.7
   H2O + Adenosine 3',5'-bisphosphate -> AMP + Phosphate  (cytosol)

9. Phosphoadenylyl-sulfate reductase (glutaredoxin) (PAPSR2), EC 1.8.4.8
   Glutaredoxin (reduced) + 3'-Phosphoadenylyl sulfate -> Glutaredoxin (oxidized) + 2 H+ + Adenosine 3',5'-bisphosphate + Sulfite  (cytosol)
   Genes: WP_083939934.1

10. Serine O-acetyltransferase (SERAT), EC 2.3.1.30
   Acetyl-CoA + L-Serine <-> O-Acetyl-L-serine + Coenzyme A  (cytosol)
   Genes: WP_006520528.1 or WP_041285114.1

11. Cysteine synthase (CYSS), EC 2.5.1.65
   O-Acetyl-L-serine + Hydrogen sulfide -> Acetate + L-Cysteine + H+  (cytosol)
   Genes: WP_041284793.1 or WP_041284910.1

12. Cysteine synthase (CYSS_2), EC 2.5.1.47, 2.5.1.65
   O-Acetyl-L-serine + Hydrogen sulfide -> Acetate + L-Cysteine  (cytosol)
   Genes: WP_041284910.1

13. O-acetyl-L-serine sulfhydrylase (SLCYSS), EC 2.5.1.47
   O-Acetyl-L-serine + Thiosulfate -> Acetate + S-Sulfo-L-cysteine  (cytosol)
   Genes: WP_006522087.1 or WP_041284910.1